CTP biosynthesis via de novo pathway in Sphingobium psychrophilum

Class: Pyrimidine metabolism. Proteins placed by automatic annotation (unreviewed entries).

Sub-pathway: UDP from UMP (UMPK route)
Step 1 of 1: UMP kinase (EC 2.7.4.22). Genes: pyrH (HHL08_08125, A0A7X9ZT17)
  UMP + ATP = UDP + ADP [RHEA:24400]

Sub-pathway: CTP from UDP
Step 2 of 2: CTP synthase (glutamine hydrolyzing) (EC 6.3.4.2). Genes: pyrG (HHL08_07915, A0A7X9WUD9)
  UTP + L-glutamine + ATP + H2O = CTP + L-glutamate + ADP + phosphate + 2 H(+) [RHEA:26426]
  UTP + NH4(+) + ATP = CTP + ADP + phosphate + 2 H(+) [RHEA:16597]
  L-glutamine + H2O = L-glutamate + NH4(+) [RHEA:15889]
